Lipopolysaccharide biosynthesis in Marinobacter nanhaiticus D15-8W

Class: Bacterial outer membrane biogenesis. Proteins placed by automatic annotation (unreviewed entries).

Member: 3-deoxy-8-phosphooctulonate synthase (EC 2.5.1.55). Genes: kdsA (J057_23865, N6VW75)
  D-arabinose 5-phosphate + phosphoenolpyruvate + H2O = 3-deoxy-alpha-D-manno-2-octulosonate-8-phosphate + phosphate [RHEA:14053]
Member: Kdo2-lipid IVA acyltransferase (EC 2.3.1.241). Genes: lpxL (J057_14295, N6VXH9)
  an alpha-Kdo-(2->4)-alpha-Kdo-(2->6)-lipid IVA + a fatty acyl-[ACP] = an alpha-Kdo-(2->4)-alpha-Kdo-(2->6)-(acyl)-lipid IVA + holo-[ACP] [RHEA:69396]
